CDP-diacylglycerol biosynthesis in Amphibacillus marinus

Class: Phospholipid metabolism. Proteins placed by automatic annotation (unreviewed entries).

Sub-pathway: CDP-diacylglycerol from sn-glycerol 3-phosphate
Step 3 of 3: phosphatidate cytidylyltransferase (EC 2.7.7.41). Genes: SAMN04488134_101393 (A0A1H8HN60)
  a 1,2-diacyl-sn-glycero-3-phosphate + CTP + H(+) = a CDP-1,2-diacyl-sn-glycerol + diphosphate [RHEA:16229]
